Polypeptide chain elongation in Phenylobacterium soli

Class: Protein biosynthesis. Proteins placed by automatic annotation (unreviewed entries).

Other members. Genes: efp (DJ017_13590, A0A328APQ0)
